AGORA2 Staphylococcus lugdunensis ACS 027 V Sch2: Bile acid synthesis
Organism: Staphylococcus lugdunensis ACS 027 V Sch2
3 reactions and 5 genes.

1. Propanoyl Coenzyme A C-Acyltransferase cytosolic (HMR_1710c)
   3a,7a-Dihydroxy-5b-24-oxocholestanoyl-CoA + Coenzyme A -> chenodeoxycholoyl coenzyme a + Propanoyl-CoA  (cytosol)
   Genes: HMPREF9308_RS10810

2. 24-Hydroxycholesterol 7Alpha-Hydroxylase (HMR_1737), EC 1.14.13.99
   proton + Nicotinamide adenine dinucleotide phosphate - reduced + O2 + (24S)-24-hydroxycholesterol -> Water + Nicotinamide adenine dinucleotide phosphate + (24S)-7alpha,24-dihydroxycholesterol  (cytosol)
   Genes: HMPREF9308_RS05135

3. Alcohol Dehydrogenase Bile Acid Biosynthesis (r0739)
   Nicotinamide adenine dinucleotide + 5beta-cholestane-3alpha,7alpha,26-triol <-> proton + Nicotinamide adenine dinucleotide - reduced + 3alpha,7alpha-dihydroxy-5beta-cholestan-26-al  (cytosol)
   Genes: WP_002478604.1 or WP_002478916.1 or HMPREF9308_RS11610